GH1
Organism: Homo sapiens
Modification: phosphorylation
Evidence: text mining, prediction, high-throughput screens or automatic expansion of pathway diagrams; not curated as such by hand; the effect may be indirect
Protein name: Somatotropin

Proteins and sites reported downstream:
ACLY: Ser455 [REACH; PMID 22570334]
AKT1S1: Ser183 [REACH; PMID 22570334]; Thr246 [REACH; PMID 22570334]
CEBPB: Thr235 [BEL-Large-Corpus; PMID 12213825]
EGFR: Tyr869 [REACH, Sparser; PMID 20032199]; Tyr1016 [REACH, Sparser; PMID 20032199]; Tyr1092 [REACH, Sparser; PMID 20032199]; Tyr1197 [REACH; PMID 20032199]
GHR: Ser341 [REACH; PMID 33312162]
GSK3B: Ser9 [REACH; PMID 22493717]
JAK2: Ser523 [RLIMS-P; PMID 16705159]
NF2: Ser518 [REACH; PMID 28586101]
PPARG: Ser273 [REACH; PMID 30325658]
RPTOR: Ser863 [REACH; PMID 22570334]
STAT5B: Ser731 [REACH, Sparser; PMID 24489959]